Organism: Aequorivita sublithincola DSM 14238. Proteins placed by automatic annotation (unreviewed entries).

Member: N-acetylmuramic acid 6-phosphate etherase (EC 4.2.1.126). Genes: murQ (Aeqsu_0267, I3YS20)
  N-acetyl-D-muramate 6-phosphate + H2O = N-acetyl-D-glucosamine 6-phosphate + (R)-lactate [RHEA:26410]

Pathway: N-acetylmuramate degradation (amino-sugar metabolism) in Aequorivita sublithincola DSM 14238.
